Organism: Sulfitobacter noctilucicola. Proteins placed by automatic annotation (unreviewed entries).

Sub-pathway: UDP-N-acetyl-alpha-D-glucosamine from N-acetyl-alpha-D-glucosamine 1-phosphate
Step 1 of 1: UDP-N-acetylglucosamine diphosphorylase (EC 2.7.7.23); glucosamine-1-phosphate N-acetyltransferase (EC 2.3.1.157). Genes: glmU (GGR93_001959, A0A7W6M9Y6)
  N-acetyl-alpha-D-glucosamine 1-phosphate + UTP + H(+) = UDP-N-acetyl-alpha-D-glucosamine + diphosphate [RHEA:13509]
  alpha-D-glucosamine 1-phosphate + acetyl-CoA = N-acetyl-alpha-D-glucosamine 1-phosphate + CoA + H(+) [RHEA:13725]

Pathway: UDP-N-acetyl-alpha-D-glucosamine biosynthesis (nucleotide-sugar biosynthesis) in Sulfitobacter noctilucicola.
